Organism: Vulpes vulpes. Proteins placed by automatic annotation (unreviewed entries).

Member: hyaluronan synthase (EC 2.4.1.212). Genes: HAS2 (A0A3Q7S0H7)
  [hyaluronan](n) + UDP-N-acetyl-alpha-D-glucosamine = N-acetyl-beta-D-glucosaminyl-(1->4)-[hyaluronan](n) + UDP + H(+) [RHEA:20465]
  N-acetyl-beta-D-glucosaminyl-(1->4)-[hyaluronan](n) + UDP-alpha-D-glucuronate = [hyaluronan](n+1) + UDP + H(+) [RHEA:12528]

Pathway: hyaluronan biosynthesis (glycan biosynthesis) in Vulpes vulpes.
